DNA replication in Paenibacillus borealis

Class: Genetic information processing. Proteins placed by automatic annotation (unreviewed entries).

Member: ribonucleoside-diphosphate reductase (EC 1.17.4.1). Genes: PBOR_27795 (A0A089LHI9), PBOR_27800 (A0A089LMD6)
  a 2'-deoxyribonucleoside 5'-diphosphate + [thioredoxin]-disulfide + H2O = a ribonucleoside 5'-diphosphate + [thioredoxin]-dithiol [RHEA:23252]
